Galactose metabolism - Bombilactobacillus thymidiniphilus
KEGG pathway bog00052
Organism: Bombilactobacillus thymidiniphilus (Prokaryotes > Bacteria > Bacilli > Bombilactobacillus)
The steps and any description are KEGG's general ones. This genome's genes are matched to them by orthology.
Class: Metabolism > Carbohydrate metabolism

UDP-Gal biosynthesis, Gal => UDP-Gal (module M00554, complete in this genome)
Step 1: alpha-D-Galactose => alpha-D-Galactose 1-phosphate. ATP + alpha-D-Galactose <=> ADP + alpha-D-Galactose 1-phosphate (R01092, EC 2.7.1.6). Catalysed by galactokinase: MOO47_04715.
Step 2: alpha-D-Galactose 1-phosphate <=> UDP-alpha-D-galactose. UDP-glucose + alpha-D-Galactose 1-phosphate <=> D-Glucose 1-phosphate + UDP-alpha-D-galactose (R00955, EC 2.7.7.12). Catalysed by UDPglucose--hexose-1-phosphate uridylyltransferase: MOO47_04720.

Further reactions
* UDP-alpha-D-galactose <=> UDP-glucose. UDP-glucose <=> UDP-alpha-D-galactose (R00291, EC 5.1.3.2). Catalysed by UDP-glucose 4-epimerase: galE (MOO47_05290), MOO47_05795.
* D-Tagatose 6-phosphate <=> D-Tagatose 1,6-bisphosphate. D-Tagatose 6-phosphate + ATP <=> D-Tagatose 1,6-bisphosphate + ADP (R03236, EC 2.7.1.11). Catalysed by 6-phosphofructokinase 1: pfkA (MOO47_00570).
* D-Tagatose 6-phosphate <=> D-Tagatose 1,6-bisphosphate. CTP + D-Tagatose 6-phosphate <=> CDP + D-Tagatose 1,6-bisphosphate (R03237, EC 2.7.1.11). Catalysed by 6-phosphofructokinase 1: pfkA.
* D-Tagatose 6-phosphate <=> D-Tagatose 1,6-bisphosphate. UTP + D-Tagatose 6-phosphate <=> UDP + D-Tagatose 1,6-bisphosphate (R03238, EC 2.7.1.11). Catalysed by 6-phosphofructokinase 1: pfkA.
* D-Tagatose 6-phosphate <=> D-Tagatose 1,6-bisphosphate. ITP + D-Tagatose 6-phosphate <=> IDP + D-Tagatose 1,6-bisphosphate (R03239, EC 2.7.1.11). Catalysed by 6-phosphofructokinase 1: pfkA.
* alpha-D-Glucose <=> alpha-D-Glucose 6-phosphate. ATP + alpha-D-Glucose <=> ADP + alpha-D-Glucose 6-phosphate (R01786, EC 2.7.1.2). Catalysed by glucokinase: MOO47_06330.
* alpha-D-Galactosyl-(1->3)-1D-myo-inositol <=> D-Galactose + myo-Inositol. alpha-D-Galactosyl-(1->3)-1D-myo-inositol + H2O <=> myo-Inositol + D-Galactose (R01194, EC 3.2.1.22). Catalysed by alpha-galactosidase: MOO47_04710.
* Raffinose => Sucrose. Raffinose + H2O <=> D-Galactose + Sucrose (R01103, EC 3.2.1.22). Catalysed by alpha-galactosidase: MOO47_04710.
* Sucrose => D-Glucose + D-Fructose. Sucrose + H2O <=> D-Fructose + D-Glucose (R00801, EC 3.2.1.20, 3.2.1.26). Catalysed by alpha-glucosidase: MOO47_02780; beta-fructofuranosidase: MOO47_04420.
* Raffinose => Melibiose. Raffinose + H2O <=> Melibiose + D-Fructose (R02410, EC 3.2.1.26). Catalysed by beta-fructofuranosidase: MOO47_04420.
* Melibiose => D-Galactose + D-Glucose. Melibiose + H2O <=> D-Galactose + D-Glucose (R01101, EC 3.2.1.22). Catalysed by alpha-galactosidase: MOO47_04710.
* Stachyose => D-Galactose + Raffinose. Stachyose + H2O <=> Raffinose + D-Galactose (R03634, EC 3.2.1.22). Catalysed by alpha-galactosidase: MOO47_04710.
* Stachyose => D-Gal alpha 1->6D-Gal alpha 1->6D-Glucose. Stachyose + H2O <=> D-Gal alpha 1->6D-Gal alpha 1->6D-Glucose + D-Fructose (R03635, EC 3.2.1.26). Catalysed by beta-fructofuranosidase: MOO47_04420.
* D-Gal alpha 1->6D-Gal alpha 1->6D-Glucose => Melibiose + D-Galactose. D-Gal alpha 1->6D-Gal alpha 1->6D-Glucose + H2O <=> D-Galactose + Melibiose (R05549, EC 3.2.1.22). Catalysed by alpha-galactosidase: MOO47_04710.
* D-Glucose 1-phosphate <=> UDP-glucose. UTP + D-Glucose 1-phosphate <=> Diphosphate + UDP-glucose (R00289, EC 2.7.7.9). Catalysed by UTP--glucose-1-phosphate uridylyltransferase: galU (MOO47_05615).
* D-Glucose 1-phosphate <=> alpha-D-Glucose 6-phosphate (R00959, EC 5.4.2.2). Catalysed by phosphoglucomutase: MOO47_05975.
* 3-beta-D-Galactosyl-sn-glycerol <=> Glycerol + D-Galactose. 3-beta-D-Galactosyl-sn-glycerol + H2O <=> D-Galactose + Glycerol (R01104, EC 3.2.1.22). Catalysed by alpha-galactosidase: MOO47_04710.
* Epimelibiose <=> D-Mannose + D-Galactose. Epimelibiose + H2O <=> D-Mannose + D-Galactose (R01329, EC 3.2.1.22). Catalysed by alpha-galactosidase: MOO47_04710.
* Melibiitol <=> D-Sorbitol + D-Galactose. Melibiitol + H2O <=> D-Sorbitol + D-Galactose (R02926, EC 3.2.1.22). Catalysed by alpha-galactosidase: MOO47_04710.

Modules complete in this genome
* UDP-Gal biosynthesis, Gal => UDP-Gal (M00554)
